Creatine biosynthesis in Plasmopara halstedii

Class: Amine and polyamine biosynthesis. Proteins placed by automatic annotation (unreviewed entries).

Other members. Genes: A0A0P1ABH4
